Organism: Physcomitrium patens
Source: MapMan bin assignment (MapMan store resource 542)

Genes assigned to this bin (1):
- pp3c20_1650v3.1

MapMan bin: Solute transport > carrier-mediated transport > CDF superfamily > CDF family > metal cation transporter
Identifier: 24.2.9.2.4
Parent bin: Solute transport > carrier-mediated transport > CDF superfamily > CDF family
